Clusters of the STRING functional association network
Organism: Malassezia pachydermatis

Activation of the AP-1 family of transcription factors, and Protein tyrosine phosphatase, catalytic domain: Malapachy_4013, Malapachy_3181, Malapachy_3449, Malapachy_3389, Malapachy_4161
Heat shock protein 70 family, and HSP40/DnaJ peptide-binding: Malapachy_2931, Malapachy_2089, Malapachy_3347, Malapachy_0726, Malapachy_1194, Malapachy_0490, Malapachy_1642, Malapachy_0144, Malapachy_0125, Malapachy_1761, Malapachy_1941, Malapachy_4145, Malapachy_4261, Malapachy_0911, Malapachy_2107
MreB/Mbl protein, and Clathrin-dependent endocytosis: Malapachy_1194, Malapachy_0144, Malapachy_1761, Malapachy_1941, Malapachy_4145, Malapachy_0911
ATPase regulator activity, and HSP40/DnaJ peptide-binding: Malapachy_2931, Malapachy_2089, Malapachy_1642, Malapachy_4261, Malapachy_2107
Extra-nuclear estrogen signaling, and Hsp90 protein binding: Malapachy_1247, Malapachy_3895, Malapachy_1921, Malapachy_1812, Malapachy_2450, Malapachy_2698
De novo post-translational protein folding, and CSL zinc finger: Malapachy_0586, Malapachy_2532, Malapachy_2246, Malapachy_2520, Malapachy_0137
Plant-pathogen interaction, and CS domain: Malapachy_1200, Malapachy_3552, Malapachy_1754, Malapachy_0661, Malapachy_0274
Chaperonin-mediated protein folding: Malapachy_1634, Malapachy_1531, Malapachy_3467, Malapachy_3610, Malapachy_1709, Malapachy_1413, Malapachy_0616, Malapachy_3279, Malapachy_3233, Malapachy_1822, Malapachy_4206, Malapachy_2194, Malapachy_3236, Malapachy_3623, Malapachy_2236
Chaperonin-containing T-complex: Malapachy_1531, Malapachy_1709, Malapachy_0616, Malapachy_3279, Malapachy_4206, Malapachy_3236, Malapachy_3623, Malapachy_2236
Prefoldin complex: Malapachy_3467, Malapachy_3610, Malapachy_1413, Malapachy_3233, Malapachy_1822, Malapachy_2194
Mixed, incl. Thioredoxin domain, and tRNA thio-modification: Malapachy_0291, Malapachy_1718, Malapachy_1298, Malapachy_1729, Malapachy_4079, URM1, Malapachy_3390, Malapachy_0306, Malapachy_1286, Malapachy_3397, Malapachy_1072, Malapachy_0819, Malapachy_3322, Malapachy_3035, Malapachy_3662, Malapachy_1597, Malapachy_3963, Malapachy_4267, Malapachy_3838, Malapachy_0834, Malapachy_3496, Malapachy_3499, Malapachy_3424, Malapachy_3446, Malapachy_2999, Malapachy_2415
Thioredoxin domain, and Protein-disulfide reductase activity: Malapachy_0291, Malapachy_1718, Malapachy_1729, Malapachy_4079, Malapachy_0306, Malapachy_1286, Malapachy_3397, Malapachy_1072, Malapachy_0819, Malapachy_3322, Malapachy_3035, Malapachy_3662, Malapachy_1597, Malapachy_3963, Malapachy_4267, Malapachy_3838, Malapachy_3424, Malapachy_3446
Cell redox homeostasis, and Protein repair: Malapachy_0291, Malapachy_1718, Malapachy_1286, Malapachy_1072, Malapachy_0819, Malapachy_3035, Malapachy_1597, Malapachy_3963, Malapachy_3838, Malapachy_3424
Protein-disulfide reductase (NAD(P)) activity, and Glutathione peroxidase activity: Malapachy_1286, Malapachy_3035, Malapachy_1597, Malapachy_3963, Malapachy_3424
Protein disulfide isomerase activity: Malapachy_1729, Malapachy_4079, Malapachy_3322, Malapachy_3662, Malapachy_3446
Cellular response to osmotic stress: Malapachy_0588, Malapachy_0528, Malapachy_2518, Malapachy_0562, Malapachy_3860
Spliceosomal snRNP complex, and mRNA cis splicing, via spliceosome: Malapachy_1436, Malapachy_0192, Malapachy_1518, Malapachy_4250, Malapachy_1997, Malapachy_3704, Malapachy_2264, Malapachy_3966, Malapachy_0126, Malapachy_1750, Malapachy_2536, Malapachy_1715, Malapachy_2078, Malapachy_2116, Malapachy_2556, Malapachy_4197, Malapachy_4047, Malapachy_4132, Malapachy_3833, Malapachy_2927, Malapachy_3110, Malapachy_2829, Malapachy_2514, Malapachy_0377, Malapachy_0538, Malapachy_0480, Malapachy_0053, Malapachy_3435, Malapachy_0264, Malapachy_0101, Malapachy_3854, Malapachy_0717, Malapachy_1068, Malapachy_2278, Malapachy_2633, Malapachy_2379, Malapachy_3626, Malapachy_3251, Malapachy_2202, Malapachy_2919, Malapachy_3392, Malapachy_0331, Malapachy_1620, Malapachy_0107, Malapachy_1868, Malapachy_3713, LSM8, Malapachy_0622, Malapachy_1073, Malapachy_0929, Malapachy_2644, Malapachy_2691, Malapachy_3559, Malapachy_3645, Malapachy_1992, Malapachy_1872
Spliceosomal snRNP complex, and Nuclear cap binding complex: Malapachy_1518, Malapachy_4250, Malapachy_1997, Malapachy_3704, Malapachy_2264, Malapachy_3966, Malapachy_0126, Malapachy_1750, Malapachy_2536, Malapachy_1715, Malapachy_2078, Malapachy_2116, Malapachy_2556, Malapachy_4197, Malapachy_4047, Malapachy_3833, Malapachy_2927, Malapachy_3110, Malapachy_2829, Malapachy_2514, Malapachy_0053, Malapachy_3435, Malapachy_0264, Malapachy_0101, Malapachy_3854, Malapachy_0717, Malapachy_1068, Malapachy_2278, Malapachy_2633, Malapachy_3626, Malapachy_3251, Malapachy_2202, Malapachy_2919, Malapachy_3392, Malapachy_0331, Malapachy_1620, Malapachy_1868, Malapachy_3713, LSM8, Malapachy_0622, Malapachy_1073, Malapachy_3559, Malapachy_1992, Malapachy_1872
Spliceosomal snRNP complex, and Nuclear cap binding complex: Malapachy_1997, Malapachy_3704, Malapachy_3966, Malapachy_1750, Malapachy_2536, Malapachy_1715, Malapachy_2078, Malapachy_2116, Malapachy_4197, Malapachy_4047, Malapachy_3833, Malapachy_2927, Malapachy_3110, Malapachy_2829, Malapachy_2514, Malapachy_0053, Malapachy_3435, Malapachy_0264, Malapachy_3854, Malapachy_0717, Malapachy_1068, Malapachy_2278, Malapachy_2633, Malapachy_3626, Malapachy_3251, Malapachy_2202, Malapachy_2919, Malapachy_3392, Malapachy_0331, Malapachy_1868, Malapachy_3713, LSM8, Malapachy_0622, Malapachy_1073, Malapachy_3559, Malapachy_1992, Malapachy_1872
U2 snRNP, and Commitment complex: Malapachy_3704, Malapachy_3966, Malapachy_2536, Malapachy_1715, Malapachy_4197, Malapachy_4047, Malapachy_2927, Malapachy_3110, Malapachy_2829, Malapachy_2514, Malapachy_3435, Malapachy_3854, Malapachy_0717, Malapachy_1068, Malapachy_2278, Malapachy_3251, Malapachy_0331, Malapachy_1868, Malapachy_0622, Malapachy_1073, Malapachy_3559, Malapachy_1872
U1 snRNP, and Nuclear cap binding complex: Malapachy_3704, Malapachy_3966, Malapachy_4197, Malapachy_2927, Malapachy_3110, Malapachy_3435, Malapachy_0717, Malapachy_1068, Malapachy_0331, Malapachy_0622, Malapachy_1073
Sm domain: Malapachy_4197, Malapachy_3435, Malapachy_1068, Malapachy_0331, Malapachy_0622, Malapachy_1073
U2 snRNP: Malapachy_2536, Malapachy_1715, Malapachy_4047, Malapachy_2829, Malapachy_2514, Malapachy_3854, Malapachy_2278, Malapachy_3251, Malapachy_1868, Malapachy_3559, Malapachy_1872
U2 snRNP: Malapachy_2514, Malapachy_2278, Malapachy_3251, Malapachy_1868, Malapachy_3559, Malapachy_1872
U4/U6 x U5 tri-snRNP complex: Malapachy_1750, Malapachy_2078, Malapachy_2116, Malapachy_0053, Malapachy_0264, Malapachy_2633, Malapachy_3626, Malapachy_2919, Malapachy_3392, Malapachy_3713, LSM8, Malapachy_1992
Mixed, incl. Spliceosomal tri-snRNP complex assembly, and Sec63 domain: Malapachy_1750, Malapachy_2078, Malapachy_2116, Malapachy_0053, Malapachy_2633, Malapachy_2919, Malapachy_1992
U4/U6 x U5 tri-snRNP complex: Malapachy_0264, Malapachy_3626, Malapachy_3392, Malapachy_3713, LSM8
Mixed, incl. U2 snRNP binding, and Alternative mRNA splicing, via spliceosome: Malapachy_1518, Malapachy_2264, Malapachy_0126, Malapachy_2556, Malapachy_0101, Malapachy_1620
Mixed, incl. Prp19 complex, and FF domain: Malapachy_1436, Malapachy_0192, Malapachy_4132, Malapachy_0377, Malapachy_0538, Malapachy_0480, Malapachy_2379, Malapachy_0107, Malapachy_2644, Malapachy_2691, Malapachy_3645
Prp19 complex, and mRNA cis splicing, via spliceosome: Malapachy_1436, Malapachy_0192, Malapachy_4132, Malapachy_0538, Malapachy_2644
Mixed, incl. FF domain, and Zinc finger, double-stranded RNA binding: Malapachy_0377, Malapachy_0480, Malapachy_2379, Malapachy_0107, Malapachy_3645
Spliceosomal complex: Malapachy_0468, Malapachy_1406, Malapachy_2847, Malapachy_1418, Malapachy_1895, Malapachy_1708, Malapachy_2639, Malapachy_1473, Malapachy_2366, Malapachy_3651, Malapachy_2822, Malapachy_2779, Malapachy_1463, Malapachy_1348, Malapachy_1991, Malapachy_1852, Malapachy_1936, Malapachy_4027, Malapachy_3930, Malapachy_0803, Malapachy_3752, Malapachy_4220, Malapachy_2053, Malapachy_2630, Malapachy_2234, Malapachy_2920, Malapachy_3654, Malapachy_2788, Malapachy_4002, Malapachy_1186, Malapachy_3302
Mixed, incl. Spliceosomal conformational changes to generate catalytic conformation, and Prp19 complex: Malapachy_0468, Malapachy_1406, Malapachy_2847, Malapachy_1418, Malapachy_1895, Malapachy_1708, Malapachy_2639, Malapachy_1473, Malapachy_2366, Malapachy_3651, Malapachy_2822, Malapachy_2779, Malapachy_1463, Malapachy_1348, Malapachy_1991, Malapachy_1852, Malapachy_3930, Malapachy_0803, Malapachy_4220, Malapachy_2053, Malapachy_2920, Malapachy_3654, Malapachy_2788, Malapachy_1186
Mixed, incl. Prp19 complex, and Generation of catalytic spliceosome for second transesterification step: Malapachy_1406, Malapachy_2847, Malapachy_1418, Malapachy_1708, Malapachy_2639, Malapachy_1473, Malapachy_3651, Malapachy_2822, Malapachy_2779, Malapachy_1463, Malapachy_1991, Malapachy_1852, Malapachy_3930, Malapachy_0803, Malapachy_2053, Malapachy_3654, Malapachy_1186
Catalytic step 1 spliceosome, and Post-spliceosomal complex: Malapachy_1418, Malapachy_2639, Malapachy_1473, Malapachy_2779, Malapachy_0803
Mixed, incl. RHO GTPases activate PKNs, and Cation channel complex: Malapachy_0897, Malapachy_0032, Malapachy_3193, Malapachy_1504, Malapachy_2066, Malapachy_2288, Malapachy_1153, Malapachy_1085, Malapachy_3482, Malapachy_3297, Malapachy_2180
Mixed, incl. Generation of catalytic spliceosome for second transesterification step, and Domain in DAP-5, eIF4G, MA-3 and other proteins.: Malapachy_1406, Malapachy_2847, Malapachy_2822, Malapachy_1463, Malapachy_1991, Malapachy_3930
RHO GTPases activate PKNs, and Calmodulin-dependent protein kinase activity: Malapachy_0032, Malapachy_1504, Malapachy_1153, Malapachy_1085, Malapachy_3297, Malapachy_2180
Mixed, incl. RES complex, and snoRNA splicing: Malapachy_0468, Malapachy_1895, Malapachy_2366, Malapachy_1348, Malapachy_4220, Malapachy_2920
Cyclophilin-type peptidyl-prolyl cis-trans isomerase, cyclophilin A-like, and mRNA 3-splice site recognition: Malapachy_4027, Malapachy_3752, Malapachy_2630, Malapachy_2234, Malapachy_4002, Malapachy_3302
